MapMan bin: Lipid metabolism > lipid degradation > fatty acid degradation > glyoxylate cycle
Species: Marchantia polymorpha
Database: MapMan bin assignment (PLAZA 5.0)
Identifier: 5.7.3.6
Parent bin: Lipid metabolism > lipid degradation > fatty acid degradation
Child terms with annotated genes: Lipid metabolism > lipid degradation > fatty acid degradation > glyoxylate cycle > citrate synthase (2); Lipid metabolism > lipid degradation > fatty acid degradation > glyoxylate cycle > aconitase (1); Lipid metabolism > lipid degradation > fatty acid degradation > glyoxylate cycle > isocitrate lyase (2); Lipid metabolism > lipid degradation > fatty acid degradation > glyoxylate cycle > malate synthase (1); Lipid metabolism > lipid degradation > fatty acid degradation > glyoxylate cycle > peroxisomal NAD-dependent malate dehydrogenase (1)

Lipid metabolism > lipid degradation > fatty acid degradation > glyoxylate cycle > citrate synthase (2):
- Mapoly0111s0039
- Mapoly0091s0007

Lipid metabolism > lipid degradation > fatty acid degradation > glyoxylate cycle > aconitase (1):
Mapoly0013s0086

Lipid metabolism > lipid degradation > fatty acid degradation > glyoxylate cycle > isocitrate lyase (2):
- Mapoly0115s0061
- Mapoly0023s0108

Lipid metabolism > lipid degradation > fatty acid degradation > glyoxylate cycle > malate synthase (1):
Mapoly0154s0035

Lipid metabolism > lipid degradation > fatty acid degradation > glyoxylate cycle > peroxisomal NAD-dependent malate dehydrogenase (1):
- Mapoly0015s0129
